Path2Models BMID000000141317: Lysine degradation
Organism: Cenarchaeum symbiosum (strain A)
3 reactions and 3 genes.
The model assigns no subsystems; reactions are grouped by the KEGG pathway of their KEGG reaction, so a group may be only a fragment of its pathway. Arrows are two-way because the pipeline did not curate directions.

- CoA + acetoacetyl-CoA(4-) <-> 2 acetyl-CoA(4-) in the intracellular. Acetyl-CoA:acetyl-CoA C-acetyltransferase (EC 2.3.1.16, 2.3.1.9), encoded by CENSYa_1780.
- H2O + crotonoyl-CoA(4-) <-> (S)-3-hydroxybutanoyl-CoA(4-) in the intracellular. (S)-3-Hydroxybutanoyl-CoA hydro-lyase (EC 4.2.1.-, 4.2.1.116, 4.2.1.17, 4.2.1.55), encoded by CENSYa_0166 or CENSYa_0413.
- H(+) + NADH(2-) + acetoacetyl-CoA(4-) <-> (S)-3-hydroxybutanoyl-CoA(4-) + NAD(+) in the intracellular. (S)-3-Hydroxybutanoyl-CoA:NAD+ oxidoreductase (EC 1.1.1.157, 1.1.1.211, 1.1.1.35), encoded by CENSYa_0413.